EMBL GEMs Lysinibacillus manganicus DSM 26584, a genome-scale metabolic model of Lysinibacillus manganicus DSM 26584: subsystems with one or two reactions
The model file names no subsystems; reactions are grouped by the subsystem or pathway that their identifiers have in BiGG, VMH, KEGG or MetaCyc, so a group may be only a fragment of its pathway.

Glycolysis
1. Dehydrogluconokinase (2DHGLCK), EC 2.7.1.13
   ATP + 2 H+ + 2-Dehydro-D-gluconate → ADP + 6-Phospho-2-dehydro-D-gluconate  (cytosol)
2. Phosphogluconate 2 dehydrogenase (PGLCNDH), EC 1.1.1.43
   Nicotinamide adenine dinucleotide phosphate - reduced + 6-Phospho-2-dehydro-D-gluconate ⇌ 6-Phospho-D-gluconate + 2 H+ + Nicotinamide adenine dinucleotide phosphate  (cytosol)
   Genes: WP_036188026.1

Ubiquinone and other terpenoid-quinone biosynthesis
1. 2 succinyl 6 hydroxy 2 4 cyclohexadiene 1 carboxylate synthase (2S6HCCi), EC 2.2.1.9, 2.5.1.64, 4.1.1.71
   2-Oxoglutarate + H+ + Isochorismate → 2-Succinyl-6-hydroxy-2,4-cyclohexadiene-1-carboxylate + CO2 + Pyruvate  (cytosol)
   Genes: WP_036190258.1

Benzoate degradation
1. 3-oxoadipyl-CoA thiolase (3OXCOAT), EC 2.3.1.174
   Coenzyme A + 3-Oxoadipyl-CoA → Acetyl-CoA + Succinyl-CoA  (cytosol)
   Genes: WP_036183950.1 or WP_036188004.1

Urea cycle and metabolism of amino groups
1. 4-Aminobutyraldehyde:NAD+ oxidoreductase (4ABUTD), EC 1.2.1.3
   4-Aminobutanal + H2O + Nicotinamide adenine dinucleotide phosphate → 4-Aminobutanoate + 2 H+ + Nicotinamide adenine dinucleotide phosphate - reduced  (cytosol)
   Genes: WP_036183534.1

Vitamins and Cofactor Biosynthesis
1. Acyl Carrier Protein Synthase (ACPS), EC 3.6.1.-
   Coenzyme A + H2O → 2 H+ + Pantetheine 4'-phosphate + Adenosine 3',5'-bisphosphate  (cytosol)
   Genes: WP_036183342.1
2. Phosphopantothenate-cysteine ligase (PPNCL), EC 6.3.2.5
   D-4'-Phosphopantothenate + CTP + L-Cysteine → N-((R)-4-Phosphopantothenoyl)-L-cysteine + CDP + H+ + Phosphate  (cytosol)
   Genes: WP_036183600.1

Alternate Carbon, Butanediol Metabolism
1. Acetoin dehydrogenase (ACTD2)
   Coenzyme A + Nicotinamide adenine dinucleotide + R Acetoin → Acetaldehyde + Acetyl-CoA + H+ + Nicotinamide adenine dinucleotide - reduced  (cytosol)
   Genes: WP_036188228.1 and WP_036188231.1 and WP_036188234.1

Nucleotides
1. Adenylate kinase (d form) (ADKd)
   DAMP + DATP ⇌ 2 DADP  (cytosol)
   Genes: WP_036183094.1

Purine metabolism (De novo)
1. Phosphoribosylaminoimidazole carboxylase  ATP dependent (AIRC1)
   5-amino-1-(5-phospho-D-ribosyl)imidazole + ATP + CO2 + H2O → 5-amino-1-(5-phospho-D-ribosyl)imidazole-4-carboxylate + ADP + 2 H+ + Phosphate  (cytosol)
   Genes: WP_036184581.1 and WP_036184598.1

Stickland Reaction
1. D-alanine transaminase (ALATA_D), EC 2.6.1.21
   2-Oxoglutarate + D-Alanine ⇌ D-Glutamate + Pyruvate  (cytosol)
   Genes: WP_036189928.1

Glycerolipid metabolism
1. Alcohol dehydrogenase  glycerol  NADP (ALCD19y), EC 1.1.1.72
   D-Glyceraldehyde + H+ + Nicotinamide adenine dinucleotide phosphate - reduced → Glycerol + Nicotinamide adenine dinucleotide phosphate  (cytosol)
   Genes: WP_036183930.1
2. D-Glyceraldehyde dehydrogenase (GLYALDDr), EC 1.2.1.3
   D-Glyceraldehyde + H2O + Nicotinamide adenine dinucleotide → (R)-Glycerate + 2 H+ + Nicotinamide adenine dinucleotide - reduced  (cytosol)
   Genes: WP_036182753.1 or WP_036183534.1

Redox Metabolism
1. Aldehyde dehydrogenase  formaldehyde  NAD (ALDD1), EC 1.2.1.46
   Formaldehyde + H2O + Nicotinamide adenine dinucleotide → Formate + 2 H+ + Nicotinamide adenine dinucleotide - reduced  (cytosol)
   Genes: WP_036182753.1

Phenylalanine, tyrosine and tryptophan biosynthesis
1. Anthranilate synthase 2 (ANS2), EC 4.1.3.27
   Chorismate + Ammonium → Anthranilate + H+ + H2O + Pyruvate  (cytosol)
   Genes: WP_036186172.1 and WP_036186173.1

ATP-driven transport
1. L-arginine transport via ABC system (ARGabc), EC 3.6.3.21
   ATP [cytosol] + H2O [cytosol] + L-Arginine [extracellular space] → ADP [cytosol] + L-Arginine [cytosol] + H+ [cytosol] + Phosphate [cytosol]
   Genes: WP_036182846.1 and WP_036185618.1 and WP_036188921.1
2. L-threonine transport via ABC system (THRabc)
   ATP [cytosol] + H2O [cytosol] + L-Threonine [extracellular space] → ADP [cytosol] + H+ [cytosol] + Phosphate [cytosol] + L-Threonine [cytosol]
   Genes: WP_036183274.1 and WP_036183277.1 and WP_036183280.1 and WP_036183283.1 and WP_036186620.1

Starch and sucrose metabolism
1. Beta-glucosidase (BGLA), EC 3.2.1.74
   H2O + Cellobiose → 2 D-Glucose  (cytosol)
   Genes: WP_052124103.1 or WP_081976139.1

Cellulose Metabolism
1. Celluase (CELASE2)
   2 H2O + Cellulose (n=6 repeating units) → 3 Cellobiose  (cytosol)

Folate biosynthesis
1. Dihydroneopterin aldolase (DHNPA_1)
   Dihydroneopterin → Glycolaldehyde + 2 Amino 4 hydroxy 6 hydroxymethyl 7 8 dihydropteridine  (cytosol)
   Genes: WP_036190669.1
2. Dihydropteroate synthase (DHPS)
   4-Aminobenzoate + 2 Amino 4 hydroxy 6 hydroxymethyl 7 8 dihydropteridine → Dihydropteroate + H2O  (cytosol)
   Genes: WP_036190666.1

Riboflavin metabolism
1. GTP cyclohydrolase II (GTPCII)
   GTP + 3 H2O → Formate + 2 H+ + Diphosphate + 2 5 Diamino 6 hydroxy 4 5 phosphoribosylamino pyrimidine  (cytosol)
   Genes: WP_036182471.1 or WP_036190599.1
2. Diaminohydroxyphosphoribosylaminopyrimidine deaminase (DHPPDA)
   H+ + H2O + 2 5 Diamino 6 hydroxy 4 5 phosphoribosylamino pyrimidine → 5-Amino-6-(5'-phosphoribosylamino)uracil + Ammonium  (cytosol)
   Genes: WP_036186605.1

Polyprenyl Metabolism
1. Decaprenyl synthase (DPPS), EC 2.5.1.91
   Farnesyl diphosphate + 7 Isopentenyl diphosphate → 7 Diphosphate + All trans Decaprenyl diphosphate  (cytosol)
2. Undecaprenyl-diphosphate synthase (UDPDPS)
   Isopentenyl diphosphate + All trans Decaprenyl diphosphate → Diphosphate + Undecaprenyl diphosphate  (cytosol)
   Genes: WP_036181500.1

Fatty acid synthesis
1. Fatty acid biosynthesis (n-C20:0) (FASC200ACP)
   3 H+ + Malonyl-[acyl-carrier protein] + 2 Nicotinamide adenine dinucleotide phosphate - reduced + Octadecanoyl-ACP (n-C18:0ACP) → Acyl carrier protein + CO2 + H2O + 2 Nicotinamide adenine dinucleotide phosphate + Eicosanoyl-ACP (n-C20:0)  (cytosol)

Fructose and mannose metabolism
1. D Fructose 1 phosphate D glyceraldehyde 3 phosphate lyase (FBA2), EC 4.1.2.13
   D-Fructose 1-phosphate ⇌ Dihydroxyacetone phosphate + D-Glyceraldehyde  (cytosol)
   Genes: WP_036182342.1
2. D sorbitol dehydrogenase  D fructose producing (SBTD_D2), EC 1.1.1.15
   Nicotinamide adenine dinucleotide + D-Sorbitol → D-Fructose + H+ + Nicotinamide adenine dinucleotide - reduced  (cytosol)
   Genes: WP_036187995.1 or WP_036188020.1

Phosphate and sulfur
1. FMN dependent monooxygenase  hexanesulfonate (FDMO3_1)
   O2 + Flavin mononucleotide reduced + Hexanesulfonate → FMN + H+ + H2O + Sulfite + Hexanal  (cytosol)
2. FMN dependent monooxygenase  taurine (FDMO4_1)
   O2 + Taurine + Flavin mononucleotide reduced → FMN + H+ + H2O + Sulfite + Aminoacetaldehyde  (cytosol)

Energy Metabolism
1. Quinon:iron(III) oxidoreductase (FERIRDe)
   2 Fe3+ [extracellular space] + Ubiquinol [cytosol] → 2 Fe2+ [extracellular space] + 2 H+ [extracellular space] + Ubiquinone [cytosol]

Respiratory chain
1. FRDO, EC 1.18.1.2
   Nicotinamide adenine dinucleotide phosphate + Reduced ferredoxin ⇌ H+ + Nicotinamide adenine dinucleotide phosphate - reduced + Oxidized ferredoxin  (cytosol)

Glycine, serine and threonine metabolism
1. Glycine-cleavage complex (GCCa), EC 1.4.4.2
   Glycine + H+ + Lipoylprotein → CO2 + S Aminomethyldihydrolipoylprotein  (cytosol)
   Genes: WP_036186134.1 and WP_036186136.1

One carbon pool by folate
1. Glycine cleavage complex (GCCb), EC 2.1.2.10
   5,6,7,8-Tetrahydrofolate + S Aminomethyldihydrolipoylprotein → 5,10-Methylenetetrahydrofolate + Ammonium + Dihydrolipolprotein  (cytosol)
   Genes: WP_036186138.1 or (WP_036186138.1 and WP_036186986.1)

Glucan Metabolism
1. Glucan hydrolysis by beta-1,4- and beta-1,3 glucosidase (GLS)
   3 H2O + Beta-1,3/1,4-glucan (Barley, n=4, Glc beta1->3,4 Glc) → 4 D-Glucose  (cytosol)
   Genes: WP_052124103.1 or WP_081976139.1
2. Glucan hydrolysis by beta-1,4- and beta-1,3 glucosidase (GLS2)
   5 H2O + Beta-1,3/1,4-glucan (Barley, n=6, Glc beta1->3,4 Glc) → 6 D-Glucose  (cytosol)
   Genes: WP_052124103.1 or WP_081976139.1

Glutathione metabolism
1. Glutathione peridoxase (GTHPi), EC 1.11.1.9
   2 Reduced glutathione + Hydrogen peroxide → Oxidized glutathione + 2 H2O  (cytosol)
   Genes: WP_036186171.1

Terpenoid backbone biosynthesis
1. Hydroxymethylglutaryl-CoA lyase (HMGL), EC 4.1.3.4
   Hydroxymethylglutaryl CoA → Acetoacetate + Acetyl-CoA  (cytosol)
   Genes: WP_036188945.1

Central Metabolism
1. Inositol 2-dehydrogenase (INS2D), EC 1.1.1.18
   Myo-Inositol + Nicotinamide adenine dinucleotide → H+ + Nicotinamide adenine dinucleotide - reduced + 2-Inosose  (cytosol)
   Genes: WP_036189295.1
2. 3-oxoacid CoA-transferase (Succinyl-CoA: acetoacetate) (OCOAT1), EC 2.8.3.5
   Acetoacetate + Succinyl-CoA → Acetoacetyl-CoA + Succinate  (cytosol)
   Genes: (WP_036185960.1 and WP_081976213.1) or (WP_036189788.1 and WP_036189791.1)

Channel-type facilitator
1. Potassium transport out via proton antiport (Kt3r)
   Potassium [cytosol] + H+ [extracellular space] → H+ [cytosol] + Potassium [extracellular space]
   Genes: WP_036186882.1 or WP_036186884.1 or WP_036186886.1 or WP_036186888.1 or WP_036189650.1 or WP_081976301.1

Laminarine Metabolism
1. Laminaribiase (LMN2)
   H2O + Laminaribiose → 2 D-Glucose  (cytosol)
   Genes: WP_052124103.1 or WP_081976139.1

1 2 Propanediol Catabolism
1. Methylmalonate-semialdehyde dehydrogenase (propanol) (MMSAD2), EC 1.2.1.87
   Coenzyme A + Nicotinamide adenine dinucleotide + Propanal ⇌ H+ + Nicotinamide adenine dinucleotide - reduced + Propanoyl-CoA  (cytosol)

Nicotinate and nicotinamide metabolism
1. NAPRTase (NAPRT), EC 2.4.2.11
   H+ + Nicotinate + 5-Phospho-alpha-D-ribose 1-diphosphate → Nicotinate D-ribonucleotide + Diphosphate  (cytosol)
   Genes: WP_036189437.1

Biomass and maintenance functions
1. Nucleoside-triphosphatase (ATP) (NTP1), EC 3.6.4.9
   ATP + H2O → ADP + H+ + Phosphate  (cytosol)
   Genes: WP_036181684.1 or WP_036186296.1 or WP_036189163.1
2. ATP maintenance requirement (ATPM), EC 3.6.1.15, 3.6.1.3, 3.6.1.5
   ATP + H2O → ADP + H+ + Phosphate  (cytosol)
   Genes: none (spontaneous)

Gluconeogenesis
1. Pyruvate dehydrogenase (lipoamide) (PDHa), EC 1.2.4.1
   H+ + Pyruvate + Lipoamide → CO2 + S-Acetyldihydrolipoamide  (cytosol)
   Genes: WP_036187985.1
2. Pyruvate dehydrogenase (dihydrolipoamide) reversible (PDHbr), EC 2.3.1.12
   Coenzyme A + S-Acetyldihydrolipoamide ⇌ Acetyl-CoA + Dihydrolipoamide  (cytosol)

Propanoate metabolism
1. Propionyl-CoA carboxylase (PPCOAC), EC 6.4.1.3
   ATP + Bicarbonate + Propanoyl-CoA → ADP + H+ + (S)-Methylmalonyl-CoA + Phosphate  (cytosol)
   Genes: WP_036186692.1 or WP_081976293.1 or (WP_036186692.1 and WP_036188948.1)

Respiration
1. Polyphosphate kinase (PPK2r)
   ATP + Diphosphate → ADP + Inorganic triphosphate  (cytosol)
   Genes: WP_036188785.1 or WP_052123930.1
2. Polyphosphate kinase (PPKr)
   ATP + Phosphate → ADP + Diphosphate  (cytosol)
   Genes: WP_036188785.1

Calvin cycle/Pentose phosphate pathway
1. Phosphoribulokinase (PRUK), EC 2.7.1.19
   ATP + D-Ribulose 5-phosphate → ADP + H+ + D-Ribulose 1,5-bisphosphate  (cytosol)
   Genes: WP_036185322.1

Carbon fixation
1. Ribulose-bisphosphate carboxylase (RBCh), EC 4.1.1.39
   O2 + D-Ribulose 1,5-bisphosphate → 2-Phosphoglycolate + 3-Phospho-D-glycerate + 2 H+  (cytosol)

Secondary transporters
1. D sorbitol transport in via proton symport (SBTt2)
   H+ [extracellular space] + D-Sorbitol [extracellular space] → H+ [cytosol] + D-Sorbitol [cytosol]

Alanine, aspartate and glutamate metabolism
1. Serine-pyruvate aminotransferase (SPTc), EC 2.6.1.51
   Pyruvate + L-Serine ⇌ L-Alanine + Hydroxypyruvate  (cytosol)
   Genes: WP_036189621.1

Oxidoreduction of electron transfer metabolites
1. Succinyl-coA reductase (NADPH) (SSCOARy), EC 1.2.1.76
   H+ + Nicotinamide adenine dinucleotide phosphate - reduced + Succinyl-CoA ⇌ Coenzyme A + Nicotinamide adenine dinucleotide phosphate + Succinic semialdehyde  (cytosol)
   Genes: WP_036188845.1

SUCC transport
1. Succinate transport via ABC system (SUCCabc)
   ATP [cytosol] + H2O [cytosol] + Succinate [extracellular space] → ADP [cytosol] + H+ [cytosol] + Phosphate [cytosol] + Succinate [cytosol]
   Genes: WP_036186858.1

Cofactor and Prosthetic Group Metabolism
1. Hydrogen peroxide reductase (thioredoxin) (THIORDXi), EC 1.11.1.16
   Hydrogen peroxide + Reduced thioredoxin → 2 H2O + Oxidized thioredoxin  (cytosol)
   Genes: (WP_036184509.1 and WP_036186993.1) or (WP_036186016.1 and WP_036190323.1) or (WP_036190323.1 and WP_052123957.1)

Glycine, serine, alanine, and threonine metabolism
1. Threonine aldolase (THRAi), EC 4.1.2.5
   L-Threonine → Acetaldehyde + Glycine  (cytosol)
   Genes: WP_036189894.1

Tryptophan metabolism
1. Tryptophan transaminase (TRPTA), EC 2.6.1.27
   2-Oxoglutarate + L-Tryptophan ⇌ L-Glutamate + Indolepyruvate  (cytosol)
   Genes: WP_036182467.1 or WP_036187592.1 or WP_036188620.1

Aminosugar metabolism
1. UDP-N-acetyl-D-glucosamine 2-epimerase (Hydrolysis) (UAG2EMA), EC 5.1.3.7
   H2O + UDP-N-acetyl-D-glucosamine → N-Acetyl-D-mannosamine + H+ + UDP  (cytosol)
   Genes: WP_036182307.1 or WP_036189222.1

UREA CYCLE
1. Urease (UREA), EC 3.5.1.5
   2 H+ + H2O + Urea → CO2 + 2 Ammonium  (cytosol)
   Genes: WP_036183059.1 and WP_036183063.1 and WP_036183066.1 and WP_036183068.1 and WP_036183070.1 and WP_036183072.1 and WP_036183074.1